Organism: Mixta theicola. Proteins placed by automatic annotation (unreviewed entries).

Sub-pathway: pyruvate and succinate semialdehyde from 4-hydroxyphenylacetate
Step 1 of 7: flavin reductase (NADH) (EC 1.5.1.36). Genes: hpaC (COO59_04060, A0A2K1QDK1)
  a reduced flavin + NAD(+) = an oxidized flavin + NADH + 2 H(+) [RHEA:31303]

Pathway: 4-hydroxyphenylacetate degradation (aromatic compound metabolism) in Mixta theicola.
